Taurine and hypotaurine metabolism in unclassified Saccharopolyspora (metagenomic species pangenome msp_1818)
Subsystem of Gut microbiome atlas model msp_1818, a genome-scale metabolic model of unclassified Saccharopolyspora (metagenomic species pangenome msp_1818). It holds 6 reactions.
The model file names no subsystems; reactions are grouped by the subsystem or pathway that their identifiers have in BiGG, VMH, KEGG or MetaCyc, so a group may be only a fragment of its pathway.

reaction | equation | compartment | EC | gene rule | PMID
Acetyl-CoA:orthophosphate acetyltransferase | Phosphate + Acetyl-CoA + H+ <-> CoA + Acetylphosphate | cytosol | 2.3.1.8 | - | -
ATP:acetate phosphotransferase | ADP + Acetylphosphate -> ATP + Acetate + H+ | cytosol | 2.7.2.1, 2.7.2.15 | - | -
3-Sulfoalanine carboxy-lyase | H+ + L-Cysteate -> CO2 + Taurine | cytosol | 4.1.1.15, 4.1.1.29 | - | -
Taurine, 2-oxoglutarate:O2 oxidoreductase (sulfite-forming) | O2 + 2-Oxoglutarate + Taurine -> CO2 + Succinate + Sulfite + Aminoacetaldehyde | cytosol | 1.14.11.17 | - | -
3-Sulfino-L-alanine carboxy-lyase | H+ + 3-Sulfinoalanine -> CO2 + Hypotaurine | cytosol | 4.1.1.15, 4.1.1.29 | - | -
acetyl-phosphate:sulfite S-acetyltransferase (acyl-phosphate | Phosphate + H+ + Sulfoacetaldehyde -> Sulfite + Acetylphosphate | cytosol | 2.3.3.15 | - | -